Organism: Ramlibacter tataouinensis TTB310. Proteins placed by automatic annotation (unreviewed entries).

Sub-pathway: AMP from ADP
Step 1 of 1: adenylate kinase (EC 2.7.4.3). Genes: adk (Rta_21950, F5XZT0)
  AMP + ATP = 2 ADP [RHEA:12973]

Pathway: AMP biosynthesis via salvage pathway (purine metabolism) in Ramlibacter tataouinensis TTB310.
